Pathway: Tyrosine metabolism - Nocardiopsis akebiae
KEGG pathway nake00350
Organism: Nocardiopsis akebiae (Prokaryotes > Bacteria > Actinomycetota > Nocardiopsis)
The steps and any description are KEGG's general ones. This genome's genes are matched to them by orthology.
Class: Metabolism > Amino acid metabolism

Reactions:
* L-Tyrosine <=> 3-(4-Hydroxyphenyl)pyruvate. L-Tyrosine + 2-Oxoglutarate <=> 3-(4-Hydroxyphenyl)pyruvate + L-Glutamate (R00734, EC 2.6.1.1, 2.6.1.9). Catalysed by aspartate aminotransferase: KGD83_22705, KGD83_26205; histidinol-phosphate aminotransferase: hisC (KGD83_01945), KGD83_07905, KGD83_09635.
* Homogentisate => 4-Maleylacetoacetate. Homogentisate + Oxygen <=> 4-Maleylacetoacetate (R02519, EC 1.13.11.5). Catalysed by homogentisate 1,2-dioxygenase: KGD83_16810.
* 4-Fumarylacetoacetate => Acetoacetate + Fumarate. Acetoacetate + Fumarate <=> 4-Fumarylacetoacetate + H2O (R01364, EC 3.7.1.2). Catalysed by fumarylacetoacetase: fahA (KGD83_16800).
* Succinate semialdehyde => Succinate. Succinate semialdehyde + NAD+ + H2O <=> Succinate + NADH + H+ (R00713, EC 1.2.1.16). Catalysed by succinate-semialdehyde dehydrogenase / glutarate-semialdehyde dehydrogenase: KGD83_01370.
* Succinate semialdehyde => Succinate. Succinate semialdehyde + NADP+ + H2O <=> Succinate + NADPH + H+ (R00714, EC 1.2.1.16, 1.2.1.79). Catalysed by succinate-semialdehyde dehydrogenase / glutarate-semialdehyde dehydrogenase: KGD83_01370.
* 3,4-Dihydroxyphenylethyleneglycol <=> 3,4-Dihydroxymandelaldehyde. 3,4-Dihydroxyphenylethyleneglycol + NAD+ <=> 3,4-Dihydroxymandelaldehyde + NADH + H+ (R04880, EC 1.1.1.1). Catalysed by S-(hydroxymethyl)glutathione dehydrogenase / alcohol dehydrogenase: KGD83_14320; alcohol dehydrogenase, propanol-preferring: KGD83_19320, KGD83_20035.
